Organism: Tolypocladium ophioglossoides CBS 100239. Proteins placed by automatic annotation (unreviewed entries).

Sub-pathway: D-glucuronate from myo-inositol
Step 1 of 1: inositol oxygenase (EC 1.13.99.1). Genes: TOPH_07827 (A0A0L0N0G4)
  myo-inositol + O2 = D-glucuronate + H2O + H(+) [RHEA:23696]

Pathway: myo-inositol degradation into D-glucuronate (polyol metabolism) in Tolypocladium ophioglossoides CBS 100239.
